Organism: Mus musculus (translated from human by orthology)

Regulation collected from pathway and interaction resources:
Ar (Androgen receptor) regulates transcription of [this gene product] [HTRIdb; PMID 20610535]

Target: Dbndd2
Identifier: Q9CRD4
Protein name: Dysbindin domain-containing protein 2